Organism: Oryza brachyantha
Source: MapMan bin assignment (PLAZA 5.0)

Genes assigned to this bin (3):
- LOC102719441 (GTP-binding protein SAR1A)
- OB01G23850
- LOC102719622 (GTP-binding protein SAR1A-like)

MapMan bin: Vesicle trafficking > ER export trafficking > Coat protein II (COPII) coatomer machinery > coat protein recruiting > small GTPase (Sar1)
Identifier: 22.1.1.2.1
Parent bin: Vesicle trafficking > ER export trafficking > Coat protein II (COPII) coatomer machinery > coat protein recruiting
